Terpenoid backbone biosynthesis - Fusobacterium pseudoperiodonticum
KEGG pathway fpd00900
Organism: Fusobacterium pseudoperiodonticum (Prokaryotes > Bacteria > Fusobacteriota > Fusobacterium)
Derived from the reference map by orthology, which does not show that the pathway is active here.
Class: Metabolism > Metabolism of terpenoids and polyketides

Terpenoids, also known as isoprenoids, are a large class of natural products consisting of isoprene (C5) units. There are two biosynthetic pathways, the mevalonate pathway and the non-mevalonate pathway or the MEP/DOXP pathway, for the terpenoid building blocks: isopentenyl diphosphate (IPP) and dimethylallyl diphosphate (DMAPP). The action of prenyltransferases then generates higher-order building blocks: geranyl diphosphate (GPP), farsenyl diphosphate (FPP), and geranylgeranyl diphosphate (GGPP), which are the precursors of monoterpenoids (C10), sesquiterpenoids (C15), and diterpenoids (C20), respectively. Condensation of these building blocks gives rise to the precursors of sterols (C30) and carotenoids (C40). The MEP/DOXP pathway is absent in higher animals and fungi, but in green plants the MEP/DOXP and mevalonate pathways co-exist in separate cellular compartments. The MEP/DOXP pathway, operating in the plastids, is responsible for the formation of essential oil monoterpenes and linalyl acetate, some sesquiterpenes, diterpenes, and carotenoids and phytol. The mevalonate pathway, operating in the cytosol, gives rise to triterpenes, sterols, and most sesquiterpenes.

C5 isoprenoid biosynthesis, non-mevalonate pathway (module M00096, partly present):
1. D-Glyceraldehyde 3-phosphate + Pyruvate <=> 1-Deoxy-D-xylulose 5-phosphate. Pyruvate + D-Glyceraldehyde 3-phosphate <=> 1-Deoxy-D-xylulose 5-phosphate + CO2 (R05636, EC 2.2.1.7). Catalysed by 1-deoxy-D-xylulose-5-phosphate synthase: dxs (CTM68_00585), CTM68_03240.
2. 1-Deoxy-D-xylulose 5-phosphate => 2-C-Methyl-D-erythritol 4-phosphate. 2-C-Methyl-D-erythritol 4-phosphate + NADP+ <=> 1-Deoxy-D-xylulose 5-phosphate + NADPH + H+ (R05688, EC 1.1.1.267). Catalysed by 1-deoxy-D-xylulose-5-phosphate reductoisomerase: CTM68_01060.
3. 2-C-Methyl-D-erythritol 4-phosphate => 4-(Cytidine 5'-diphospho)-2-C-methyl-D-erythritol. 2-C-Methyl-D-erythritol 4-phosphate + CTP <=> 4-(Cytidine 5'-diphospho)-2-C-methyl-D-erythritol + Diphosphate (R05633, EC 2.7.7.60). Catalysed by 2-C-methyl-D-erythritol 4-phosphate cytidylyltransferase: ispD (CTM68_04025).
4. 4-(Cytidine 5'-diphospho)-2-C-methyl-D-erythritol => 2-Phospho-4-(cytidine 5'-diphospho)-2-C-methyl-D-erythritol. 4-(Cytidine 5'-diphospho)-2-C-methyl-D-erythritol + ATP <=> 2-Phospho-4-(cytidine 5'-diphospho)-2-C-methyl-D-erythritol + ADP (R05634, EC 2.7.1.148). Catalysed by 4-diphosphocytidyl-2-C-methyl-D-erythritol kinase: ispE (CTM68_05225).
5. 2-Phospho-4-(cytidine 5'-diphospho)-2-C-methyl-D-erythritol => 2-C-Methyl-D-erythritol 2,4-cyclodiphosphate. 2-Phospho-4-(cytidine 5'-diphospho)-2-C-methyl-D-erythritol <=> 2-C-Methyl-D-erythritol 2,4-cyclodiphosphate + CMP (R05637, EC 4.6.1.12). Catalysed by 2-C-methyl-D-erythritol 2,4-cyclodiphosphate synthase: CTM68_04675.
6. 2-C-Methyl-D-erythritol 2,4-cyclodiphosphate => 1-Hydroxy-2-methyl-2-butenyl 4-diphosphate. 2-C-Methyl-D-erythritol 2,4-cyclodiphosphate + 2 Reduced ferredoxin <=> 1-Hydroxy-2-methyl-2-butenyl 4-diphosphate + H2O + 2 Oxidized ferredoxin (R08689, EC 1.17.7.1). Catalysed by (E)-4-hydroxy-3-methylbut-2-enyl-diphosphate synthase: CTM68_02520. Alternatively: 1-Hydroxy-2-methyl-2-butenyl 4-diphosphate + H2O + Oxidized flavodoxin <=> 2-C-Methyl-D-erythritol 2,4-cyclodiphosphate + Reduced flavodoxin (R10859, EC 1.17.7.3). Catalysed by (E)-4-hydroxy-3-methylbut-2-enyl-diphosphate synthase: CTM68_02520.
7. 1-Hydroxy-2-methyl-2-butenyl 4-diphosphate => Isopentenyl diphosphate. Reaction R05884. No gene is listed for this step.
8. Isopentenyl diphosphate <=> Dimethylallyl diphosphate. Reaction R01123. No gene is listed for this step.

C10-C20 isoprenoid biosynthesis, bacteria (module M00364, partly present):
1. Dimethylallyl diphosphate + Isopentenyl diphosphate => Geranyl diphosphate. Dimethylallyl diphosphate + Isopentenyl diphosphate <=> Diphosphate + Geranyl diphosphate (R01658, EC 2.5.1.1). Catalysed by geranylgeranyl diphosphate synthase, type II: CTM68_00485.
2. Geranyl diphosphate + Isopentenyl diphosphate => trans,trans-Farnesyl diphosphate. Geranyl diphosphate + Isopentenyl diphosphate <=> Diphosphate + trans,trans-Farnesyl diphosphate (R02003, EC 2.5.1.10). Catalysed by geranylgeranyl diphosphate synthase, type II: CTM68_00485.
3. trans,trans-Farnesyl diphosphate + Isopentenyl diphosphate => Geranylgeranyl diphosphate. trans,trans-Farnesyl diphosphate + Isopentenyl diphosphate <=> Diphosphate + Geranylgeranyl diphosphate (R02061, EC 2.5.1.29). Catalysed by geranylgeranyl diphosphate synthase, type II: CTM68_00485.

Further reactions:
* Acetyl-CoA <=> Acetoacetyl-CoA. 2 Acetyl-CoA <=> CoA + Acetoacetyl-CoA (R00238, EC 2.3.1.9). Catalysed by acetyl-CoA C-acetyltransferase: CTM68_09205.
* trans,trans-Farnesyl diphosphate => di-trans,poly-cis-Undecaprenyl diphosphate. trans,trans-Farnesyl diphosphate + 8 Isopentenyl diphosphate <=> di-trans,poly-cis-Undecaprenyl diphosphate + 8 Diphosphate (R06447, EC 2.5.1.31). Catalysed by undecaprenyl diphosphate synthase: CTM68_01070.

Other genes on the map:
* ispH (CTM68_05170): 4-hydroxy-3-methylbut-2-enyl diphosphate reductase [K02945]
